A KEGG organism pathway
Organism: Yoonia vestfoldensis (Prokaryotes > Bacteria > Alphaproteobacteria > Yoonia)
Genes are placed on KEGG's reference pathway by orthology. The organism may not use every step.

[Reaction sequence 1]
(1) Tetrahydrofolate <=> 5,10-Methylenetetrahydrofolate. 5,10-Methylenetetrahydrofolate + Glycine + H2O <=> Tetrahydrofolate + L-Serine (R00945, EC 2.1.2.1). Catalysed by glycine hydroxymethyltransferase: glyA2 (LOKVESSMR4R_00493), glyA2 (LOKVESSMR4R_01092).
(2) 5,10-Methylenetetrahydrofolate <=> 5,10-Methenyltetrahydrofolate. 5,10-Methylenetetrahydrofolate + NADP+ <=> 5,10-Methenyltetrahydrofolate + NADPH (R01220, EC 1.5.1.5). Catalysed by methylenetetrahydrofolate dehydrogenase (NADP+) / methenyltetrahydrofolate cyclohydrolase: folD (LOKVESSMR4R_00671).
(3) 5,10-Methenyltetrahydrofolate <=> 10-Formyltetrahydrofolate. 5,10-Methenyltetrahydrofolate + H2O <=> 10-Formyltetrahydrofolate + H+ (R01655, EC 3.5.4.9). Catalysed by methylenetetrahydrofolate dehydrogenase (NADP+) / methenyltetrahydrofolate cyclohydrolase: folD.
(4) 10-Formyltetrahydrofolate <=> Tetrahydrofolate. Tetrahydrofolate + Formate + ATP <=> ADP + Orthophosphate + 10-Formyltetrahydrofolate (R00943, EC 6.3.4.3). Catalysed by formate--tetrahydrofolate ligase: fhs (LOKVESSMR4R_00669).

[Reaction sequence 2]
(1) Choline => Betaine aldehyde. Choline + Acceptor <=> Betaine aldehyde + Reduced acceptor (R01025, EC 1.1.99.1). Catalysed by choline dehydrogenase: betA (LOKVESSMR4R_02136).
(2) Betaine aldehyde => Betaine. Betaine aldehyde + NAD+ + H2O <=> Betaine + NADH + 2 H+ (R02565, EC 1.2.1.8). Catalysed by betaine-aldehyde dehydrogenase: betB (LOKVESSMR4R_02137). Alternatively: Betaine aldehyde + NADP+ + H2O <=> Betaine + NADPH + 2 H+ (R02566, EC 1.2.1.8). Catalysed by betaine-aldehyde dehydrogenase: betB.

[Reaction sequence 3 (genes listed for only part of it)]
(1) L-Methionine => S-Adenosyl-L-methionine. Orthophosphate + Diphosphate + S-Adenosyl-L-methionine <=> ATP + L-Methionine + H2O (R00177, EC 2.5.1.6). Catalysed by S-adenosylmethionine synthetase: metK (LOKVESSMR4R_02220).
(2) S-Adenosyl-L-methionine => S-Adenosyl-L-homocysteine. Reaction R04858. No gene is listed for this step.
(3) S-Adenosyl-L-homocysteine => L-Homocysteine. S-Adenosyl-L-homocysteine + H2O <=> Adenosine + L-Homocysteine (R00192, EC 3.13.2.1). Catalysed by adenosylhomocysteinase: ahcY (LOKVESSMR4R_03492).
(4) L-Serine + L-Homocysteine => L-Cystathionine. Reaction R01290. No gene is listed for this step.

[Further reactions]
  N,N-Dimethylglycine => Sarcosine. N,N-Dimethylglycine + Tetrahydrofolate + Electron-transferring flavoprotein <=> Sarcosine + 5,10-Methylenetetrahydrofolate + Reduced electron-transferring flavoprotein (R01565, EC 1.5.8.4). Catalysed by dimethylglycine dehydrogenase: abo (LOKVESSMR4R_00303), abo (LOKVESSMR4R_02748).
  5-Methyltetrahydrofolate <=> Tetrahydrofolate. 5-Methyltetrahydrofolate + L-Homocysteine <=> Tetrahydrofolate + L-Methionine (R00946, EC 2.1.1.13). Catalysed by 5-methyltetrahydrofolate--homocysteine methyltransferase: acsE (LOKVESSMR4R_01304), yitJ (LOKVESSMR4R_01327), metH (LOKVESSMR4R_02621).
  5,10-Methylenetetrahydrofolate <=> Tetrahydrofolate. 5,10-Methylenetetrahydrofolate + dUMP + NADPH + H+ <=> Tetrahydrofolate + dTMP + NADP+ (R06613, EC 2.1.1.148). Catalysed by thymidylate synthase (FAD): thyX (LOKVESSMR4R_00889).
  5,10-Methylenetetrahydrofolate => 5-Methyltetrahydrofolate. 5-Methyltetrahydrofolate + NAD+ <=> 5,10-Methylenetetrahydrofolate + NADH + H+ (R07168, EC 1.5.1.54). Catalysed by methylenetetrahydrofolate reductase (NADH): metF (LOKVESSMR4R_01305), metF (LOKVESSMR4R_02641).
  Folinic acid => 5,10-Methenyltetrahydrofolate. ATP + Folinic acid + H+ <=> ADP + Orthophosphate + 5,10-Methenyltetrahydrofolate (R02301, EC 6.3.3.2). Catalysed by 5-formyltetrahydrofolate cyclo-ligase: LOKVESSMR4R_01105, LOKVESSMR4R_02148.
  5,10-Methenyltetrahydrofolate => Tetrahydrofolate. 5'-Phosphoribosylglycinamide + 5,10-Methenyltetrahydrofolate + H2O <=> 5'-Phosphoribosyl-N-formylglycinamide + Tetrahydrofolate (R04326, EC 2.1.2.2). Catalysed by phosphoribosylglycinamide formyltransferase 1: purN (LOKVESSMR4R_01320).
  10-Formyltetrahydrofolate => Tetrahydrofolate. 10-Formyltetrahydrofolate + H2O <=> Formate + Tetrahydrofolate (R00944, EC 3.5.1.10). Catalysed by formyltetrahydrofolate deformylase: purU (LOKVESSMR4R_01094), purU (LOKVESSMR4R_02655).
  10-Formyltetrahydrofolate <=> Tetrahydrofolate. 10-Formyltetrahydrofolate + 5'-Phosphoribosylglycinamide <=> Tetrahydrofolate + 5'-Phosphoribosyl-N-formylglycinamide (R04325, EC 2.1.2.2). Catalysed by phosphoribosylglycinamide formyltransferase 1: purN.
  10-Formyltetrahydrofolate <=> Tetrahydrofolate. 10-Formyltetrahydrofolate + 1-(5'-Phosphoribosyl)-5-amino-4-imidazolecarboxamide <=> Tetrahydrofolate + 1-(5'-Phosphoribosyl)-5-formamido-4-imidazolecarboxamide (R04560, EC 2.1.2.3). Catalysed by phosphoribosylaminoimidazolecarboxamide formyltransferase / IMP cyclohydrolase: purH (LOKVESSMR4R_03802).

[Other genes on the map]
  lpd (LOKVESSMR4R_01211): dihydrolipoyl dehydrogenase [K00382; EC 1.8.1.4]
  lpd3 (LOKVESSMR4R_02812): dihydrolipoyl dehydrogenase 3 [K00382; EC 1.8.1.4]

This pathway is One carbon pool by folate - Yoonia vestfoldensis.
KEGG pathway lvs00670
Class: Metabolism > Metabolism of cofactors and vitamins

[Modules complete in this genome]
  C1-unit interconversion, prokaryotes (M00140)
  Betaine biosynthesis, choline => betaine (M00555)
